One subsystem of Gut microbiome atlas model msp_1508, a genome-scale metabolic model of unclassified Ruminococcaceae (metagenomic species pangenome msp_1508): 3 reactions.
The model file names no subsystems; reactions are grouped by the subsystem or pathway that their identifiers have in BiGG, VMH, KEGG or MetaCyc, so a group may be only a fragment of its pathway.

1. ATP:riboflavin 5'-phosphotransferase, EC 2.7.1.26
   ATP + Riboflavin -> ADP + FMN  (cytosol)

2. ATP:FMN adenylyltransferase, EC 2.7.7.2
   ATP + FMN -> PPi + FAD  (cytosol)

3. pyrimidine phosphatase, EC 3.1.3.-
   H2O + 5-Amino-6--5-phosphoribitylaminouracil -> Phosphate + H+ + 4--1-D-Ribitylamino-5-aminouracil  (cytosol)

Subsystem: Riboflavin metabolism